Organism: Melghiribacillus thermohalophilus. Proteins placed by automatic annotation (unreviewed entries).

Sub-pathway: sulfite from sulfate
Step 1 of 3: sulfate adenylyltransferase (EC 2.7.7.4). Genes: sat (EDD68_10476, A0A4R3N6X3), sat (EDD68_102171, A0A4R3NB05)
  sulfate + ATP + H(+) = adenosine 5'-phosphosulfate + diphosphate [RHEA:18133]
Step 2 of 3: adenylyl-sulfate kinase (EC 2.7.1.25). Genes: cysC (EDD68_10478, A0A4R3N6W3), cysC (EDD68_102173, A0A4R3NCH9)
  adenosine 5'-phosphosulfate + ATP = 3'-phosphoadenylyl sulfate + ADP + H(+) [RHEA:24152]

Pathway: hydrogen sulfide biosynthesis (sulfur metabolism) in Melghiribacillus thermohalophilus.
